Pentose phosphate pathway in Paraphotobacterium marinum NSCS20N07D

Genome GCF_002216855.1 (Gammaproteobacteria); 5 of 8 orthologous groups present.

- Pgl, 6-phosphogluconolactonase (COG0363; EC 3.1.1.31): CF386_RS05680 (WP_089073439.1, 269 aa)
- Rpe, Ribulose-5-phosphate 3-epimerase (COG0036; EC 5.1.3.1): CF386_RS02640 (WP_089072931.1, 226 aa)
- RpiA, Ribose 5-phosphate isomerase A (COG0120; EC 5.3.1.6): CF386_RS01850 (WP_089072793.1, 221 aa)
- TktA, Transketolase (COG0021; EC 2.2.1.1): CF386_RS01875 (WP_089072797.1, 668 aa)
- TalB, Transaldolase (COG0176; EC 2.2.1.2): CF386_RS11790 (WP_089074628.1, 317 aa)
Not found in this genome: Zwf (COG0364), Gnd (COG0362), RpiB (COG0698)
